# Lhx8
Organism: Mus musculus (translated from human by orthology)
Identifier: A0A0N4SWH1

Regulation collected from pathway and interaction resources:
Foxp3 (Forkhead box protein P3) regulates transcription of Lhx8 [HTRIdb; PMID 20554955]
Sohlh1 (Spermatogenesis- and oogenesis-specific basic helix-loop-helix-containing protein 1) induces transcription of Lhx8 [SIGNOR, TFactS; PMID 16690745]
Binding partners, no direction known: Figla [HINT, HuRI, IntAct; PMID 33961781, 32296183]; Ldb1 [HuRI, IntAct; PMID 25416956]